Organism: Roseivirga seohaensis subsp. aquiponti. Proteins placed by automatic annotation (unreviewed entries).

Sub-pathway: menaquinol from 1,4-dihydroxy-2-naphthoate
Step 1 of 2: 1,4-dihydroxy-2-naphthoate polyprenyltransferase (EC 2.5.1.74). Genes: menA (OB69_10955, A0A0L8AKQ0)
  an all-trans-polyprenyl diphosphate + 1,4-dihydroxy-2-naphthoate + H(+) = a 2-demethylmenaquinol + CO2 + diphosphate [RHEA:26478]
Step 2 of 2: demethylmenaquinone methyltransferase (EC 2.1.1.163). Genes: menG (OB69_04970, A0A0L8ANA3)
  a 2-demethylmenaquinol + S-adenosyl-L-methionine = a menaquinol + S-adenosyl-L-homocysteine + H(+) [RHEA:42640]

Not placed at a step:
Member: 2-succinyl-5-enolpyruvyl-6-hydroxy-3-cyclohexene-1-carboxylic-acid synthase (EC 2.2.1.9). Genes: menD (OB69_05530, A0A0L8ANA1)
  isochorismate + 2-oxoglutarate + H(+) = 5-enolpyruvoyl-6-hydroxy-2-succinyl-cyclohex-3-ene-1-carboxylate + CO2 [RHEA:25593]
Member: 1,4-dihydroxy-2-naphthoyl-CoA synthase (EC 4.1.3.36). Genes: menB (OB69_07385, A0A0L8ALM4)
  2-succinylbenzoyl-CoA + H(+) = 1,4-dihydroxy-2-naphthoyl-CoA + H2O [RHEA:26562]

Pathway: menaquinone biosynthesis (quinol/quinone metabolism) in Roseivirga seohaensis subsp. aquiponti.
